EMBL GEMs Nocardia arizonensis W9405: genome-scale metabolic model of Nocardia arizonensis W9405
Built automatically with CarveMe from the RefSeq genome (Machado et al. 2018, PMID 30192979).

The model has 1496 reactions, 1091 metabolites and 915 genes. Metabolites by compartment: cytosol 809, periplasm 145, extracellular space 137.
The model file names no subsystems; reactions are grouped by the subsystem or pathway that their identifiers have in BiGG, VMH, KEGG or MetaCyc, so a group may be only a fragment of its pathway.

Subsystems (reactions, genes):
- Exchange and demand reactions: 137, 0
- Cofactor and Prosthetic Group Biosynthesis: 119, 130
- Cell Envelope Biosynthesis: 106, 53
- Transport, Inner Membrane: 98, 42
- Nucleotide Salvage Pathway: 91, 66
- Glycerophospholipid metabolism: 89, 20
- Alternate Carbon Metabolism: 76, 68
- Transport: 68, 65
- Membrane Lipid Metabolism: 51, 38
- Transport, Outer Membrane Porin: 48, 0
- Inorganic Ion Transport and Metabolism: 41, 26
- Arginine and proline metabolism: 32, 30
- Transport, extracellular: 29, 16
- Glycolysis / Gluconeogenesis: 22, 35
- Purine and Pyrimidine Biosynthesis: 21, 26
- Tyrosine, Tryptophan, and Phenylalanine Metabolism: 21, 22
- Reactions with no subsystem: 19, 15
- Oxidative Phosphorylation: 18, 37
- Folate Metabolism: 17, 12
- Methionine Metabolism: 16, 15
- Valine, leucine, and isoleucine metabolism: 14, 14
- PHAs Metabolism: 14, 2
- Citric Acid Cycle: 13, 21
- Transport, Outer Membrane: 12, 0
- Pyruvate metabolism: 12, 17
- Carbohydrates and related molecules: 12, 6
- Membrane Metabolism: 12, 6
- Threonine and Lysine Metabolism: 12, 20
- Fatty Acid Metabolism: 12, 8
- Histidine metabolism: 11, 13
- Nitrogen metabolism: 10, 10
- Glycine and Serine Metabolism: 9, 11
- Cysteine Metabolism: 8, 15
- Pentose phosphate pathway: 8, 11
- Anaplerotic Reactions: 8, 7
- Redox Metabolism: 7, 11
- Phosphate and sulfur: 7, 1
- Vitamins and Cofactor Biosynthesis: 6, 4
- Lysine metabolism: 6, 5
- Sterol Biosynthesis: 6, 3
- Fatty acid activation: 6, 9
- Lipids: 5, 5
- Alanine and Aspartate Metabolism: 5, 9
- Methylglyoxal Metabolism: 5, 6
- Aromatic Compound degradation: 5, 1
- Aromatic Compounds Degradation, B Ketoadipate pathway: 4, 3
- Tyrosine metabolism: 4, 4
- TCA cycle: 4, 6
- Sulfur metabolism: 4, 4
- Polyprenyl Metabolism: 4, 1
- Glutamate metabolism: 4, 9
- Lipopolysaccharide Biosynthesis / Recycling: 4, 0
- 4 hydroxyphenylacetate catabolism: 3, 2
- Fatty Acid Degradation: 3, 9
- Butanoate metabolism: 3, 3
- Nucleotide Metabolism: 3, 3
- Murein Recycling: 3, 1
- Amino Acid Metabolism: 3, 5
- Other Amino Acid Metabolism: 3, 2
- Glycine, serine and threonine metabolism: 3, 3
- Membrane bioenergetics: 3, 2
- Valine, leucine and isoleucine degradation: 3, 3
- Fructose and mannose metabolism: 3, 2
- Galactose metabolism: 3, 0
- Central Metabolism: 3, 4
- Glyoxylate Metabolism: 3, 3
- Murein Biosynthesis: 3, 3
- Energy Metabolism: 3, 3
- 1 2 Propanediol Catabolism: 2, 1
- Propanoate metabolism: 2, 10
- Purine synthesis: 2, 1
- Glycerolipid metabolism: 2, 3
- Alternate Carbon and Nitrogen source, Amines and Polyamines Metabolism: 2, 1
- Transport, ABC system: 2, 8
- Pyrimidine metabolism: 2, 1
- Folate biosynthesis: 2, 0
- Riboflavin metabolism: 2, 2
- Glyoxylate and dicarboxylate metabolism: 2, 4
- Putative Transporters: 2, 1
- Channel-type facilitator: 2, 7
- Sugar Metabolism: 2, 2
- NAD Metabolism: 2, 1
- Biomass and maintenance functions: 2, 4
- Gluconeogenesis: 2, 5
- Respiration: 2, 2
- Cofactor Metabolism: 2, 2
- Benzoate degradation: 1, 1
- Urea cycle and metabolism of amino groups: 1, 1
- Aminosugars metabolism: 1, 1
- Carbohydrate Metabolism: 1, 0
- Pyruvate Met: 1, 0
- Transport of unknown mechanism: 1, 0
- Thiamine metabolism: 1, 2
- IMP Biosynthesis: 1, 3
- Ubiquinone Biosynthesis: 1, 1
- UTP/CTP de novo Synthesis: 1, 1
- Methane metabolism: 1, 2
- Wood Ljungadhl Pathway: 1, 1
- Photosynthesis: 1, 0
- Respiratory chain: 1, 2
- Glycolysis: 1, 0
- One carbon pool by folate: 1, 1
- Glutathione metabolism: 1, 1
- Terpenoid backbone biosynthesis: 1, 1
- Glycine, serine, alanine, and threonine metabolism: 1, 2
- Starch and sucrose metabolism: 1, 1
- Inositol phosphate metabolism: 1, 1
- Inositol Metabolism: 1, 1
- Nicotinate and nicotinamide metabolism: 1, 1
- Purine metabolism: 1, 1
- Other: 1, 0
- Nitrite metabolism: 1, 1
- CoA Biosynthesis: 1, 1
- Calvin cycle/Pentose phosphate pathway: 1, 0
- Vitamin B6 metabolism: 1, 2
- Pyridoxine Metabolism: 1, 2
- Carbon fixation: 1, 2
- Nucleotides: 1, 2
- Secondary transporters: 1, 0
- Oxidoreduction of electron transfer metabolites: 1, 1
- FUM transport: 1, 0
- Cofactor and Prosthetic Group Metabolism: 1, 4
- Tryptophan metabolism: 1, 1
- Amino acids and related molecules: 1, 0
- UREA CYCLE: 1, 3
- Nucleotides and nucleic acids: 1, 0

Biomass reaction Biomass reaction: 0.000215957 10-Formyltetrahydrofolate + 0.497466 L-Alanine + 0.000215957 S-Adenosyl-L-methionine + 0.286451 L-Arginine + 0.233442 L-Asparagine + 0.233442 L-Aspartate + 52.4155 ATP + 0.00504062 Calcium + 0.00504062 Chloride + 0.000557809 Coenzyme A + 9.68419e-05 Co2+ + 0.129292 CTP + 0.000686609 Cu2+ + 0.0886878 L-Cysteine + 0.0253397 DATP + 0.0261638 DCTP + 0.0261638 DGTP + 0.0253397 DTTP + 0.000215957 Flavin adenine dinucleotide oxidized + 0.00650293 Fe2+ + 0.00756142 Fe3+ + 0.254849 L-Glutamine + 0.254849 L-Glutamate + 0.59329 Glycine + 0.208303 GTP + 47.0666 H2O + 0.0917461 L-Histidine + 0.281354 L-Isoleucine + 0.189029 Potassium + 0.436303 L-Leucine + 0.332324 L-Lysine + 0.148832 L-Methionine + 0.00840103 Magnesium + 0.000215957 5,10-Methylenetetrahydrofolate + 0.000669178 Mn2+ + 9.68419e-05 Menaquinol 8 + 0.00177318 Nicotinamide adenine dinucleotide + 0.000432883 Nicotinamide adenine dinucleotide phosphate + 0.179414 L-Phenylalanine + 0.214074 L-Proline + 0.000215957 Pyridoxal 5'-phosphate + 0.000215957 Riboflavin + 0.208977 L-Serine + 0.004201 Sulfate + 0.000215957 5,6,7,8-Tetrahydrofolate + 0.000215957 Thiamine diphosphate + 0.245675 L-Threonine + 0.0550478 L-Tryptophan + 0.133541 L-Tyrosine + 0.0968419 Undecaprenyl-diphospho-N-acetylmuramoyl-(N-acetylglucosamine)-L-ala-D-glu-meso-2,6-diaminopimeloyl-D-ala-D-ala + 0.139553 UTP + 0.409798 L-Valine + 0.000330231 Zinc => 52.2462 ADP + 52.2462 H+ + 52.242 Phosphate + 0.749462 Diphosphate